MapMan bin: RNA processing > RNA surveillance > exosome complex > associated co-factor activities > SUPERKILLER (SKI) regulation complex
Species: Zostera marina
Database: MapMan bin assignment (PLAZA 5.0)
Identifier: 16.4.1.2.6
Parent bin: RNA processing > RNA surveillance > exosome complex > associated co-factor activities
Child terms with annotated genes: RNA processing > RNA surveillance > exosome complex > associated co-factor activities > SUPERKILLER (SKI) regulation complex > RNA helicase component SKI2 (1); RNA processing > RNA surveillance > exosome complex > associated co-factor activities > SUPERKILLER (SKI) regulation complex > component SKI3 (1); RNA processing > RNA surveillance > exosome complex > associated co-factor activities > SUPERKILLER (SKI) regulation complex > component SKI8/VIP3 (1); RNA processing > RNA surveillance > exosome complex > associated co-factor activities > SUPERKILLER (SKI) regulation complex > associated EXO9 interaction GTPase (SKI7) (2)

RNA processing > RNA surveillance > exosome complex > associated co-factor activities > SUPERKILLER (SKI) regulation complex > RNA helicase component SKI2 (1):
- Zosma02g02530

RNA processing > RNA surveillance > exosome complex > associated co-factor activities > SUPERKILLER (SKI) regulation complex > component SKI3 (1):
Zosma01g39750

RNA processing > RNA surveillance > exosome complex > associated co-factor activities > SUPERKILLER (SKI) regulation complex > component SKI8/VIP3 (1):
Zosma03g19170

RNA processing > RNA surveillance > exosome complex > associated co-factor activities > SUPERKILLER (SKI) regulation complex > associated EXO9 interaction GTPase (SKI7) (2):
- Zosma04g23230
- Zosma06g29070
